Virion - Hepatitis viruses - Spodoptera litura (tobacco cutworm)
KEGG pathway sliu03272
Organism: Spodoptera litura (tobacco cutworm) (Eukaryotes > Animals > Insects > Lepidoptera)
Genes are placed on KEGG's reference pathway by orthology. The organism may not use every step.
Class: Genetic Information Processing > Information processing in viruses

[Genes]
  Egfr (111361028): epidermal growth factor receptor isoform X1 [K04361; EC 2.7.10.1]
  LOC111352283 (111352283): lysosome-associated membrane glycoprotein 2-like [K06528]
  111352721: venom dipeptidyl peptidase 4-like [K01278; EC 3.4.14.5]
  111358208: venom dipeptidyl peptidase 4-like isoform X1 [K01278; EC 3.4.14.5]
  Ist1 (111349228): IST1 homolog isoform X1 [K19476]
  Chmp1 (111349147): charged multivesicular body protein 1b [K12197]
  shrb (111364761): charged multivesicular body protein 4b [K12194]
  LOC111351509 (111351509): charged multivesicular body protein 7 [K15053]
  111355973: vacuolar protein sorting-associated protein 4A [K12196]
  111351940: 23 kDa integral membrane protein-like [K06497]
  111351961: CD63 antigen-like [K06497]
  111351997: CD63 antigen [K06497]
  111352084: CD63 antigen-like [K06497]
  111352145: 23 kDa integral membrane protein-like isoform X1 [K06497]
  111354679: leukocyte surface antigen CD53-like [K06497]
  111356868: leukocyte surface antigen CD53-like [K06497]
  TSG101 (111360911): tumor susceptibility gene 101 protein [K12183]
